(1,4)-β-D-xylan degradation

Organism: Micromonas pusilla CCMP1545
Source: MpusillaCyc enzyme list, placed on PMN pathways by enzyme name (computationally predicted pathway/genome database)

Steps:
1. a (1→4)-β-D-xylan + n H2O => n (1->4)-β-D-xylan oligosaccharide (EC 3.2.1.8; 3.2.1.8-RXN)
   enzyme: endo-1,4-beta-xylanase, encoded by E_GW1.6.9.1, PG.C_40096
2. a (1->4)-β-D-xylan oligosaccharide + n H2O => n β-D-xylopyranose (EC 3.2.1.37; 3.2.1.37-RXN)
   no enzyme is linked to this step in the database

Genes (2): E_GW1.6.9.1, PG.C_40096

Identifier: PWY-6717
Pathway class: Glycan Degradation; Xylan Degradation
Evidence in the reference record: computational

Summary (from the reference record of this pathway):
Xylan is found in the cell walls of plants and some green and red algae, and is the major constituent of hemicellulose. By far the more common type of xylan is a (1→4)-β-D-xylan, a linear polymer of β-D-xylopyranose residues linked by (1→4) glycosidic bonds. This polysaccharide backbone is often decorated by additional sugars, forming complex polymers such as arabinoxylan and glucuronoxylan. Arabinoxylans have been identified in wheat, rye, barley, oat, rice, sorghum, as well as in some other plants: pangola grass, bamboo shoots and rye grass. Glucuronoxylans and glucuronoarabinoxylans are located mainly in the secondary wall and function as an adhesive by forming covalent and non-covalent bonds with lignin, cellulose and other polymers essential to the integrity of the cell wall. Angiosperm (hardwood) glucuronoxylans also have a high rate of substitution (70–80%) by acetyl groups, at position 2 and/or 3 of the β-D-xylopyranosyl The degradation of cell wall is immensely important in industrial production as a supplement in animal feed, food and beverages, textiles, bleaching and production of biofuels. The main enzymes involved in xylan degradation are the xylanases. These enzymes are produced mainly by microorganisms that break down plant cell walls, but are also present in marine algae, protozoans, crustaceans, insects, snails and seeds of land plants [PMID 9118232]. The principle source of xylanases for the industry are filamentous fungi, since they secrete these enzymes into the medium and their xylanase levels are very high [PMID 15944805]. In recent years there has been a focus on xylanases from extremophiles that can withstand high temperatures and extreme pH found during industrial processes [PMID 21120468]. Due to the complex structure of xylan polymers, degradation requires a number of different types of enzymes working in tandem. These include endoxylanases (EC 3.2.1.8, endo-1,4-β-xylanase; EC 3.2.1.136, glucuronoarabinoxylan endo-1,4-β-xylanase), β-xylosidases (EC 3.2.1.156, oligosaccharide reducing-end xylanase; EC 3.2.1.37, xylan 1,4-β-xylosidase), ferulate esterases (EC 3.1.1.73), acetylxylan esterases (EC 3.1.1.72), α-glucuronidases (EC 3.2.1.139), arabinases (EC 3.2.1.99 and arabinofuranosidases (EC 3.2.1.55).
